# Starch and sucrose metabolism - Pseudomonas cremoricolorata
KEGG pathway psw00500
Organism: Pseudomonas cremoricolorata (Prokaryotes > Bacteria > other Gammaproteobacteria > Pseudomonas)
Derived from the reference map by orthology, which does not show that the pathway is active here.
Class: Metabolism > Carbohydrate metabolism

## Trehalose biosynthesis, D-glucose-1P => trehalose (module M00565, partly present)
Step 1: D-Glucose 1-phosphate => ADP-glucose. Reaction R00948. No gene is listed for this step.
Step 2: ADP-glucose => Amylose. ADP-glucose + Amylose <=> ADP + Amylose (R02421, EC 2.4.1.21). Catalysed by starch synthase: LK03_19405.
Step 3: Amylose <=> Starch (R02110, EC 2.4.1.18). Catalysed by 1,4-alpha-glucan branching enzyme: LK03_19480.
Step 4: Starch => Maltodextrin. Starch + n H2O <=> (n+1) Maltodextrin (R11261, EC 3.2.1.68). Catalysed by isoamylase: LK03_19430.
Step 5: Maltodextrin <=> 1-alpha-D-[(1->4)-alpha-D-Glucosyl](n-1)-alpha-D-glucopyranoside (R01824, EC 5.4.99.15). Catalysed by (1->4)-alpha-D-glucan 1-alpha-D-glucosylmutase: LK03_19420.
Step 6: 1-alpha-D-[(1->4)-alpha-D-Glucosyl](n-1)-alpha-D-glucopyranoside => alpha,alpha-Trehalose. 1-alpha-D-[(1->4)-alpha-D-Glucosyl](n-1)-alpha-D-glucopyranoside + H2O <=> alpha,alpha-Trehalose + Maltodextrin (R11256, EC 3.2.1.141). Catalysed by maltooligosyltrehalose trehalohydrolase: LK03_19410.

## Glycogen degradation, glycogen => glucose-6P (module M00855, partly present)
Step 1: Starch => D-Glucose 1-phosphate. Starch + Orthophosphate <=> Amylose + D-Glucose 1-phosphate (R02111, EC 2.4.1.1). Catalysed by glycogen phosphorylase: LK03_03825; 4-alpha-glucanotransferase: LK03_19415.
Step 2: D-Glucose 1-phosphate <=> D-Glucose 6-phosphate (R08639, EC 5.4.2.2). Catalysed by phosphoglucomutase: LK03_18365; phosphomannomutase / phosphoglucomutase: LK03_05520, LK03_21295.

## Further reactions
  D-Glucose 1-phosphate => UDP-glucose. UTP + D-Glucose 1-phosphate <=> Diphosphate + UDP-glucose (R00289, EC 2.7.7.9). Catalysed by UTP--glucose-1-phosphate uridylyltransferase: LK03_15650.
  D-Glucose => D-Glucose 6-phosphate. ATP + D-Glucose <=> ADP + D-Glucose 6-phosphate (R00299, EC 2.7.1.2). Catalysed by glucokinase: LK03_10345.
  D-Glucose 6-phosphate <=> D-Fructose 6-phosphate (R00771, EC 5.3.1.9). Catalysed by glucose-6-phosphate isomerase: LK03_02540.
  alpha-Maltose 1-phosphate => Amylose. alpha-Maltose 1-phosphate + Amylose(n) <=> Orthophosphate + Amylose(n+2) (R09994, EC 2.4.99.16). Catalysed by starch synthase (maltosyl-transferring): LK03_19490.
  Cellobiose => D-Glucose. Cellobiose + H2O <=> 2 D-Glucose (R00306, EC 3.2.1.21). Catalysed by beta-glucosidase: LK03_10600.
  Cellodextrin => Cellobiose + D-Glucose. Cellodextrin + (n-2) H2O <=> (n-2) D-Glucose + Cellobiose (R02887, EC 3.2.1.21). Catalysed by beta-glucosidase: LK03_10600.
  Starch <=> Dextrin + Maltose (R02112, EC 3.2.1.1). Catalysed by maltose alpha-D-glucosyltransferase / alpha-amylase: LK03_19485.
  Maltose <=> alpha,alpha-Trehalose (R01557, EC 5.4.99.16). Catalysed by maltose alpha-D-glucosyltransferase / alpha-amylase: LK03_19485.
  Maltose => D-Glucose + Amylose. Amylose + n D-Glucose <=> n Maltose (R05196, EC 2.4.1.25). Catalysed by 4-alpha-glucanotransferase: LK03_19415.
  Maltodextrin => Maltose. Maltodextrin + H2O <=> Maltose (R11262, EC 3.2.1.1). Catalysed by maltose alpha-D-glucosyltransferase / alpha-amylase: LK03_19485.
  beta-D-Glucoside => D-Glucose. beta-D-Glucoside + H2O <=> D-Glucose + ROH (R03527, EC 3.2.1.21). Catalysed by beta-glucosidase: LK03_10600.

## Compounds on the reference map, across all species
UDP-glucose; D-Glucose; D-Fructose 6-phosphate; Sucrose; D-Glucose 6-phosphate; D-Fructose; D-Glucose 1-phosphate; Cellobiose; Maltose; Isomaltose; Starch; Dextran; GDP-glucose; ADP-glucose; CDP-glucose; beta-D-Glucose 1-phosphate; alpha,alpha'-Trehalose 6-phosphate; Amylose; Dextrin; Cellulose; beta-D-Glucoside; 1,3-beta-D-Glucan; Cyclomaltodextrin; alpha,alpha-Trehalose; alpha-D-Glucose 1,6-bisphosphate; Levanbiose; Cellodextrin; Maltodextrin; Sucrose 6'-phosphate; Maltose 6'-phosphate; (2,1-beta-D-Fructosyl)n; 6-Phospho-beta-D-glucosyl-(1,4)-D-glucose; 3-Ketosucrose; Levan; 1-alpha-D-[(1->4)-alpha-D-Glucosyl](n-1)-alpha-D-glucopyranoside; Sucrose 6-phosphate; alpha-Maltose 1-phosphate

## Related pathways
  Glycolysis / Gluconeogenesis; Mycolic acid biosynthesis; Amino sugar and nucleotide sugar metabolism
